Propanoate metabolism - Borrelia lusitaniae
KEGG pathway blus00640
Organism: Borrelia lusitaniae (Prokaryotes > Bacteria > Spirochaetota > Borreliella)
Genes are placed on KEGG's reference pathway by orthology. The organism may not use every step.
Class: Metabolism > Carbohydrate metabolism

Reactions:
- Propanoyl phosphate <=> Propanoyl-CoA. Propanoyl-CoA + Orthophosphate <=> Propanoyl phosphate + CoA (R00921, EC 2.3.1.8). Catalysed by phosphate acetyltransferase: pta (QIA24_03640).
- Propanoate <=> Propanoyl phosphate. ATP + Propanoate <=> ADP + Propanoyl phosphate (R01353, EC 2.7.2.1). Catalysed by acetate kinase: QIA24_03830.
- 2-Hydroxybutanoic acid <=> 2-Oxobutanoate. 2-Hydroxybutanoic acid + NAD+ <=> 2-Oxobutanoate + NADH + H+ (R01000, EC 1.1.1.27). Catalysed by L-lactate dehydrogenase: QIA24_01130.
- Glycerone phosphate => Methylglyoxal. Glycerone phosphate <=> Methylglyoxal + Orthophosphate (R01016, EC 4.2.3.3). Catalysed by methylglyoxal synthase: mgsA (QIA24_02485).
